ricinoleate biosynthesis

Organism: Zea mays Oh43
Source: MaizeGDB_E2P2_Oh43 E2P2 pathway table (computationally predicted pathway/genome database)
The source copy stores no step order; order and directions below are inferred from shared metabolites.

Reaction steps:
1. a 1-acyl,2-oleoyl-sn-glycerol + CDP-choline => a 1-acyl-2-oleoyl-sn-glycero-3-phosphocholine + CMP + H+ (EC 2.7.8.2; RXN-19426)
   enzyme: diacylglycerol cholinephosphotransferase, encoded by Zm00039ab234830, Zm00039ab281750, Zm00039ab284110, Zm00039ab394420
2. ricinoleoyl-CoA + a 1-acyl-2-lyso-sn-glycero-3-phosphocholine <=> a 1-acyl-2-ricinoleoyl-sn-glycero-3-phosphocholine + coenzyme A (EC 2.3.1.23; RXN-19425)
   enzyme: 1-acylglycerophosphocholine O-acyltransferase, encoded by Zm00039ab255780, Zm00039ab333690, Zm00039ab371710, Zm00039ab442600

Genes (8): Zm00039ab234830, Zm00039ab281750, Zm00039ab284110, Zm00039ab394420, Zm00039ab255780, Zm00039ab333690, Zm00039ab371710, Zm00039ab442600

Identifier: PWY-7618
Pathway class: Hydroxylated Fatty Acid Biosynthesis; Unsaturated Fatty Acid Biosynthesis
Linked pathways: oleoyl-CoA -> oleate biosynthesis I (plants)
Evidence in the reference record: experimental
References: PMID 7624314

Summary (from the reference record of this pathway):
General Background Plants contain significant amounts of hydroxy fatty acids in their sphingolipids. Ricinoleate occurs throughout the plant kingdom and is common in some species in particular. Castor oil extracted from Ricinus communis contains almost 90% ricinoleate. Ricinoleate is produced in large scale and used to produce sebacate, which is used in the production of some types of nylon and for production of high temperature greases for jet engines. About This Pathway The seeds of Arabidopsis [PMID 11171267] and Ricinus [PMID 16661734] accumulate the hydroxylated fatty acid ricinoleate. The key enzyme in ricinoleate biosynthesis is EC 1.14.18.4, phosphatidylcholine 12-monooxygenase [PMID 9680976]. The enzyme was originally characterized from Ricinus communis (castor bean). It is only expressed in developing seeds [PMID 17672910, 22319559] and s very similar to membrane-bound desaturases [PMID 7624314]. The in vivo substrate for the enzyme is 1-acyl-2-oleoyl-sn-glycero-3-phosphocholine [PMID 8784737]. Although enzymes that liberate free fatty acids from their lipid and CoA derivatives exist in the cell, free fatty acids are considered toxic and therefore are very rare inside the cell (Ed Cahoon 2013, personal communication).
